Organism: Sediminicoccus rosea KRV36, genome GCF_023243115.1 (Alphaproteobacteria); 10 of 12 orthologous groups of one pathway present.

- MetL1, Aspartate kinase (COG0527; EC 2.7.2.4): LHU95_RS08935 (WP_248711017.1, 406 aa)
  L-aspartate + ATP = 4-phospho-L-aspartate + ADP
- Asd, Aspartate-semialdehyde dehydrogenase (COG0136; EC 1.2.1.11): LHU95_RS20515 (WP_248708814.1, 343 aa), LHU95_RS22270 (WP_248709146.1, 331 aa)
  L-aspartate 4-semialdehyde + phosphate + NADP(+) = 4-phospho-L-aspartate + NADPH + H(+)
- DapA, 4-hydroxy-tetrahydrodipicolinate synthase (COG0329; EC 4.3.3.7): LHU95_RS01135 (WP_248709543.1, 306 aa), LHU95_RS09400 (WP_248711104.1, 296 aa), LHU95_RS11880 (WP_248707171.1, 348 aa), LHU95_RS14675 (WP_248707700.1, 310 aa), LHU95_RS17970 (WP_248708321.1, 301 aa), LHU95_RS18425 (WP_248708410.1, 313 aa)
  L-aspartate 4-semialdehyde + pyruvate = (2S,4S)-4-hydroxy-2,3,4,5-tetrahydrodipicolinate + H2O + H(+)
- DapB, 4-hydroxy-tetrahydrodipicolinate reductase (COG0289; EC 1.17.1.8): LHU95_RS00825 (WP_248709486.1, 245 aa)
  (1) (S)-2,3,4,5-tetrahydrodipicolinate + NAD(+) + H2O = (2S,4S)-4-hydroxy-2,3,4,5-tetrahydrodipicolinate + NADH + H(+). (2) (S)-2,3,4,5-tetrahydrodipicolinate + NADP(+) + H2O = (2S,4S)-4-hydroxy-2,3,4,5-tetrahydrodipicolinate + NADPH + H(+)
- DapD, Tetrahydrodipicolinate N-succinyltransferase (COG2171; EC 2.3.1.117): LHU95_RS16940 (WP_248708135.1, 274 aa)
  (S)-2,3,4,5-tetrahydrodipicolinate + succinyl-CoA + H2O = (S)-2-succinylamino-6-oxoheptanedioate + CoA
- AbgB, N-acetyldiaminopimelate deacetylase (COG1473; EC 3.5.1.47): LHU95_RS01605 (WP_248709633.1, 388 aa), LHU95_RS03550 (WP_248710005.1, 391 aa), LHU95_RS05500 (WP_248710376.1, 398 aa), LHU95_RS05925 (WP_248710450.1, 391 aa), LHU95_RS07535 (WP_248710750.1, 387 aa), LHU95_RS07715 (WP_248710786.1, 392 aa), LHU95_RS15200 (WP_248707804.1, 472 aa), LHU95_RS16025 (WP_248707966.1, 526 aa), LHU95_RS22130 (WP_248709118.1, 391 aa)
  N-acetyl-(2S,6S)-2,6-diaminopimelate + H2O = (2S,6S)-2,6-diaminopimelate + acetate
- DapF, Diaminopimelate epimerase (COG0253; EC 5.1.1.7): LHU95_RS01035 (WP_248709526.1, 272 aa)
  (2S,6S)-2,6-diaminopimelate = meso-2,6-diaminopimelate
- LysA, Diaminopimelate decarboxylase (COG0019; EC 4.1.1.20): LHU95_RS21935 (WP_248709080.1, 376 aa), LHU95_RS23285 (WP_248709336.1, 445 aa)
  meso-2,6-diaminopimelate + H(+) = L-lysine + CO2
- LysX, LysW-2-aminoadipate ligase (COG0189; EC 6.3.2.43): LHU95_RS05555 (WP_248710386.1, 315 aa), LHU95_RS14530 (WP_248707671.1, 389 aa)
  [amino-group carrier protein]-C-terminal-L-glutamate + L-2-aminoadipate + ATP = [amino-group carrier protein]-C-terminal-N-(1,4-dicarboxybutan-1-yl)-L-glutamine + ADP + phosphate + H(+)
- Lys2b, 2-aminoadipate reductase (COG3320; EC 1.2.1.31): LHU95_RS11575 (WP_248707111.1, 376 aa)
  (1) (S)-2-amino-6-oxohexanoate + NADP(+) + H2O = L-2-aminoadipate + NADPH + 2 H(+). (2) (S)-2-amino-6-oxohexanoate + NAD(+) + H2O = L-2-aminoadipate + NADH + 2 H(+)
Not found in this genome: ARO8 (COG1167), Saccharopine reductase (COG1748)

Pathway or system: Lysine biosynthesis.
